A KEGG organism pathway
Organism: Corallococcus coralloides (Prokaryotes > Bacteria > Myxococcota > Corallococcus)
Genes are placed on KEGG's reference pathway by orthology. The organism may not use every step.

Genes:
* tagO (COCOR_00985): glycosyl transferase [K02851; EC 2.7.8.33, 2.7.8.35]

This pathway is O-Antigen repeat unit biosynthesis - Corallococcus coralloides.
KEGG pathway ccx00542
Class: Metabolism > Glycan biosynthesis and metabolism
